Purine metabolism in Ixodes scapularis
Subsystem of Path2Models BMID000000141929, a genome-scale metabolic model of Ixodes scapularis. It holds 85 reactions and 93 genes.
The model assigns no subsystems; reactions are grouped by the KEGG pathway of their KEGG reaction, so a group may be only a fragment of its pathway. Arrows are two-way because the pipeline did not curate directions.

reaction | equation | compartment | EC | gene rule | PMID
ATP:pyruvate 2-O-phosphotransferase | pyruvate + ATP <-> H(+) + ADP + phosphoenolpyruvate | intracellular | 2.7.1.40 | IscW_ISCW020197 or IscW_ISCW004145 or IscW_ISCW023074 or IscW_ISCW012519 | -
GTP:pyruvate 2-O-phosphotransferase | H(+) + pyruvate + GTP <-> H(+) + GDP(2-) + phosphoenolpyruvate | intracellular | 2.7.1.40 | IscW_ISCW020197 or IscW_ISCW004145 or IscW_ISCW023074 | -
2'-Deoxyguanosine 5'-diphosphate:oxidized-thioredoxin 2'-oxidoreductase | thioredoxin + GDP(2-) <-> thioredoxin disulfide + H2O + dGDP | intracellular | 1.17.4.1 | IscW_ISCW011079 or IscW_ISCW016837 | -
ATP:dGMP phosphotransferase | dGDP + ADP <-> ATP + dGMP(2-) | intracellular | 2.7.4.12, 2.7.4.8 | IscW_ISCW011552 | -
2'-Deoxyguanosine 5'-monophosphate phosphohydrolase | H2O + dGMP(2-) <-> 2'-deoxyguanosine + phosphate | intracellular | 3.1.3.2, 3.1.3.31, 3.1.3.5, 3.1.3.6, 3.6.1.11 | IscW_ISCW002028 or IscW_ISCW006004 or IscW_ISCW014240 or IscW_ISCW016345 or IscW_ISCW020544 or IscW_ISCW024009 | -
Deoxyguanosine:orthophosphate ribosyltransferase | guanine + 2-deoxy-alpha-D-ribose 1-phosphate(2-) <-> 2'-deoxyguanosine + phosphate | intracellular | 2.4.2.1, 2.4.2.4 | IscW_ISCW023993 | -
ATP:deoxyguanosine 5'-phosphotransferase | H(+) + dGMP(2-) + ADP <-> ATP + 2'-deoxyguanosine | intracellular | 2.7.1.113, 2.7.1.74 | IscW_ISCW002028 or IscW_ISCW006004 or IscW_ISCW014240 or IscW_ISCW016345 or IscW_ISCW020544 or IscW_ISCW024009 | -
2'-Deoxyguanosine 5'-triphosphate diphosphohydrolase | H2O + dGTP(3-) <-> H(+) + diphosphate(3-) + dGMP(2-) | intracellular | 3.5.4.25, 3.6.1.-, 3.6.1.19, 3.6.1.23, 3.6.1.55, 3.6.1.56 | IscW_ISCW022372 | -
5-phosphoribosylamine:diphosphate phospho-alpha-D-ribosyltransferase (glutamate-amidating) | H2O + L-glutamine zwitterion + 5-phosphoribosyl diphosphate <-> diphosphate(3-) + 5-phosphonato-D-ribosylaminium(1-) + L-glutamate | intracellular | 2.4.2.14 | IscW_ISCW015613 | -
Xanthosine-5'-phosphate:L-glutamine amido-ligase (AMP-forming) | H2O + 5'-xanthylate(2-) + ATP + L-glutamine zwitterion <-> 2 H(+) + diphosphate(3-) + GMP(3-) + AMP + L-glutamate | intracellular | 6.3.4.1, 6.3.5.2 | IscW_ISCW018543 | -
5'-Phosphoribosylformylglycinamide:L-glutamine amido-ligase (ADP-forming) | H2O + ATP + L-glutamine zwitterion + N(2)-formyl-N(1)-(5-phospho-D-ribosyl)glycinamide(2-) <-> H(+) + 2-(Formamido)-N1-(5-prime-phosphoribosyl)acetamidine + ADP + L-glutamate + phosphate | intracellular | 6.3.5.3 | IscW_ISCW017327 | -
2-(Formamido)-N1-(5-phosphoribosyl)acetamidine cyclo-ligase (ADP-forming) | H(+) + ATP + 2-(Formamido)-N1-(5-prime-phosphoribosyl)acetamidine <-> H(+) + 5-amino-1-(5-phosphonato-D-ribosyl)imidazol-3-ium + ADP + phosphate | intracellular | 6.3.3.1 | IscW_ISCW017017 | -
1-(5-phospho-D-ribosyl)-5-amino-4-imidazolecarboxylate carboxy-lyase | 2 H(+) + 5-amino-1-(5-phosphonato-D-ribosyl)imidazole-4-carboxylate <-> CO(2) + 5-amino-1-(5-phosphonato-D-ribosyl)imidazol-3-ium | intracellular | 4.1.1.21 | IscW_ISCW015611 | -
Urea amidohydrolase | 2 H(+) + urea + H2O <-> CO(2) + 2 NH4(+) | intracellular | 3.5.1.5 | IscW_ISCW005047 | -
AMP aminohydrolase | H(+) + AMP + H2O <-> IMP(2-) + NH4(+) | intracellular | 3.5.4.17, 3.5.4.6 | IscW_ISCW020690 | -
IMP:L-aspartate ligase (GDP-forming) | H(+) + IMP(2-) + L-aspartate(1-) + GTP <-> 2 H(+) + GDP(2-) + N(6)-(1,2-dicarboxylatoethyl)-AMP(4-) + phosphate | intracellular | 6.3.4.4 | IscW_ISCW012299 | -
N6-(1,2-dicarboxyethyl)AMP AMP-lyase (fumarate-forming) | AMP + fumarate(2-) <-> N(6)-(1,2-dicarboxylatoethyl)-AMP(4-) | intracellular | 4.3.2.2 | IscW_ISCW016257 | -
GDP phosphohydrolase | H2O + GDP(2-) <-> H(+) + GMP(3-) + phosphate | intracellular | 3.6.1.42, 3.6.1.5, 3.6.1.6 | IscW_ISCW018254 | -
inosine-5'-phosphate:NADP+ oxidoreductase (aminating) | 2 H(+) + GMP(3-) + NADPH <-> IMP(2-) + NH4(+) + NADP(+) | intracellular | 1.6.6.8, 1.7.1.7 | IscW_ISCW019974 | -
Inosine 5'-monophosphate phosphohydrolase | inosine + phosphate <-> IMP(2-) + H2O | intracellular | 3.1.3.1, 3.1.3.31, 3.1.3.5 | IscW_ISCW002028 or IscW_ISCW006004 or IscW_ISCW014240 or IscW_ISCW016345 or IscW_ISCW020544 or IscW_ISCW024009 | -
IMP:NAD+ oxidoreductase | H(+) + NADH(2-) + 5'-xanthylate(2-) <-> IMP(2-) + H2O + NAD(+) | intracellular | 1.1.1.205 | IscW_ISCW001657 | -
IMP:diphosphate phospho-D-ribosyltransferase | hypoxanthine + 5-phosphoribosyl diphosphate <-> diphosphate(3-) + IMP(2-) | intracellular | 2.4.2.8 | IscW_ISCW000672 | -
Inosine 5'-triphosphate pyrophosphohydrolase | H2O + ITP(3-) <-> H(+) + diphosphate(3-) + IMP(2-) | intracellular | 3.6.1.-, 3.6.1.19, 3.6.1.8 | IscW_ISCW022372 | -
IDP phosphohydrolase | H2O + IDP <-> H(+) + IMP(2-) + phosphate | intracellular | 3.1.3.2, 3.1.3.31, 3.6.1.15, 3.6.1.42, 3.6.1.5, 3.6.1.6, 3.6.1.9, 3.6.4.9 | IscW_ISCW018254 | -
IMP 1,2-hydrolase (decyclizing) | IMP(2-) + H2O <-> 5-formamido-1-(5-phospho-D-ribosyl)imidazole-4-carboxamide(2-) | intracellular | 2.1.2.3, 3.5.4.10 | IscW_ISCW007783 | -
10-Formyltetrahydrofolate:5'-phosphoribosyl-5-amino-4-imidazolecarboxamide formyltransferase | 10-formyltetrahydrofolate(2-) + 5-amino-1-(5-phospho-D-ribosyl)imidazole-4-carboxamide(2-) <-> 5-formamido-1-(5-phospho-D-ribosyl)imidazole-4-carboxamide(2-) + (6S)-5,6,7,8-tetrahydrofolate | intracellular | 2.1.2.3 | IscW_ISCW007783 or IscW_ISCW017017 | -
5-formaminoimidazole-4-carboxamide-1-beta-D-ribofuranosyl 5'-monophosphate synthetase | ATP + 5-amino-1-(5-phospho-D-ribosyl)imidazole-4-carboxamide(2-) + formate <-> 5-formamido-1-(5-phospho-D-ribosyl)imidazole-4-carboxamide(2-) + ADP + phosphate | intracellular | 6.3.4.- | IscW_ISCW007783 | -
10-Formyltetrahydrofolate:5'-phosphoribosylglycinamide formyltransferase | H(+) + N(2)-formyl-N(1)-(5-phospho-D-ribosyl)glycinamide(2-) + (6S)-5,6,7,8-tetrahydrofolate <-> 10-formyltetrahydrofolate(2-) + N(1)-(5-phospho-D-ribosyl)glycinamide(1-) | intracellular | 2.1.2.2 | IscW_ISCW017017 or IscW_ISCW007783 | -
5-Phospho-D-ribosylamine:glycine ligase (ADP-forming) | H(+) + N(1)-(5-phospho-D-ribosyl)glycinamide(1-) + ADP + phosphate <-> glycine + ATP + 5-phosphonato-D-ribosylaminium(1-) | intracellular | 6.3.4.13 | IscW_ISCW017017 | -
5-Formiminotetrahydrofolate:glycine N-formiminotransferase | glycine + 5-formimidoyltetrahydrofolate(2-) <-> N-formimidoylglycine zwitterion + (6S)-5,6,7,8-tetrahydrofolate | intracellular | 2.1.2.4 | IscW_ISCW010907 | -
5'-Inosinate phosphoribohydrolase | hypoxanthine + D-ribose 5-phosphate <-> IMP(2-) + H2O | intracellular | 3.2.2.12 | IscW_ISCW000672 | -
ATP diphosphate-lyase (cyclizing; 3',5'-cyclic-AMP-forming) | ATP <-> diphosphate(3-) + 3',5'-cyclic AMP(1-) | intracellular | 4.6.1.1 | IscW_ISCW003150 or IscW_ISCW004602 or IscW_ISCW021824 | -
adenosine 3',5'-phosphate 5'-nucleotidohydrolase | H2O + 3',5'-cyclic AMP(1-) <-> H(+) + AMP | intracellular | 3.1.4.17, 3.1.4.53 | IscW_ISCW006877 or IscW_ISCW011071 or IscW_ISCW020114 or IscW_ISCW022564 or IscW_ISCW022913 | -
ATP:polynucleotide adenylyltransferase | ATP + A 3'-phosphopolynucleotide <-> diphosphate(3-) + A 3'-phosphopolynucleotide | intracellular | 2.7.7.19, 2.7.7.48, 2.7.7.6 | IscW_ISCW000876 or IscW_ISCW001464 or IscW_ISCW004607 or IscW_ISCW004719 or IscW_ISCW004820 or IscW_ISCW007471 or IscW_ISCW007621 or IscW_ISCW008174 or IscW_ISCW008476 or IscW_ISCW009615 or IscW_ISCW009884 or IscW_ISCW011293 or IscW_ISCW011777 or IscW_ISCW012948 or IscW_ISCW015181 or IscW_ISCW015926 or IscW_ISCW016785 or IscW_ISCW018945 or IscW_ISCW020585 or IscW_ISCW021032 or IscW_ISCW021454 or IscW_ISCW021810 or IscW_ISCW023075 or IscW_ISCW023350 or IscW_ISCW023353 | -
polyribonucleotide:phosphate adenylyltransferase | A 3'-phosphopolynucleotide + phosphate <-> A 3'-phosphopolynucleotide + ADP | intracellular | 2.7.7.8 | IscW_ISCW009086 | -
polyribonucleotide:phosphate guanylyltransferase | A 3'-phosphopolynucleotide + phosphate <-> GDP(2-) + A 3'-phosphopolynucleotide | intracellular | 2.7.7.8 | IscW_ISCW009086 | -
GTP:RNA guanylyltransferase (DNA-directed) | A 3'-phosphopolynucleotide + GTP <-> diphosphate(3-) + A 3'-phosphopolynucleotide | intracellular | 2.7.7.48, 2.7.7.6 | IscW_ISCW000876 or IscW_ISCW001464 or IscW_ISCW004607 or IscW_ISCW004719 or IscW_ISCW004820 or IscW_ISCW007471 or IscW_ISCW007621 or IscW_ISCW008174 or IscW_ISCW008476 or IscW_ISCW009615 or IscW_ISCW009884 or IscW_ISCW011293 or IscW_ISCW011777 or IscW_ISCW012948 or IscW_ISCW015181 or IscW_ISCW015926 or IscW_ISCW016785 or IscW_ISCW018945 or IscW_ISCW020585 or IscW_ISCW021032 or IscW_ISCW021454 or IscW_ISCW021810 or IscW_ISCW023075 or IscW_ISCW023350 or IscW_ISCW023353 | -
Deoxyadenosine 5'-triphosphate:DNA deoxynucleotidyltransferase (DNA-directed) | diphosphate(3-) + DNA <-> dATP + DNA | intracellular | 2.7.7.7 | IscW_ISCW002294 or IscW_ISCW002578 or IscW_ISCW003833 or IscW_ISCW009122 or IscW_ISCW010670 or IscW_ISCW012960 or IscW_ISCW020012 or IscW_ISCW023804 or IscW_ISCW009886 or IscW_ISCW022916 or IscW_ISCW022920 | -
ATP:dADP phosphotransferase | ATP + dADP <-> dATP + ADP | intracellular | 2.7.4.6 | IscW_ISCW004145 or IscW_ISCW023074 or IscW_ISCW020197 | -
dATP:pyruvate 2-O-phosphotransferase | pyruvate + dATP <-> H(+) + dADP + phosphoenolpyruvate | intracellular | 2.7.1.40 | IscW_ISCW020197 or IscW_ISCW004145 or IscW_ISCW023074 | -
2'-Deoxyadenosine 5'-diphosphate:oxidized-thioredoxin 2'-oxidoreductase | thioredoxin + ADP <-> thioredoxin disulfide + H2O + dADP | intracellular | 1.17.4.1 | IscW_ISCW011079 or IscW_ISCW016837 | -
ATP:dAMP phosphotransferase | dADP + ADP <-> ATP + dAMP | intracellular | 2.7.4.11, 2.7.4.3 | IscW_ISCW018064 | -
2'-Deoxyadenosine 5'-monophosphate phosphohydrolase | H2O + dAMP <-> 2'-deoxyadenosine + phosphate | intracellular | 3.1.3.5 | IscW_ISCW002028 or IscW_ISCW006004 or IscW_ISCW014240 or IscW_ISCW016345 or IscW_ISCW020544 or IscW_ISCW024009 | -
Deoxyadenosine aminohydrolase | H(+) + H2O + 2'-deoxyadenosine <-> NH4(+) + 2'-deoxyinosine | intracellular | 3.5.4.17, 3.5.4.4 | IscW_ISCW005182 | -
Deoxyinosine:orthophosphate ribosyltransferase | hypoxanthine + 2-deoxy-alpha-D-ribose 1-phosphate(2-) <-> phosphate + 2'-deoxyinosine | intracellular | 2.4.2.1, 2.4.2.4 | IscW_ISCW023993 | -
Adenosine aminohydrolase | H(+) + H2O + adenosine <-> NH4(+) + inosine | intracellular | 3.5.4.4 | IscW_ISCW005182 | -
inosine:phosphate alpha-D-ribosyltransferase | hypoxanthine + alpha-D-ribose 1-phosphate(2-) <-> inosine + phosphate | intracellular | 2.4.2.1, 2.4.2.15, 2.4.2.44 | IscW_ISCW023993 | -
Xanthosine-5'-phosphate:ammonia ligase (AMP-forming) | 2 H(+) + diphosphate(3-) + GMP(3-) + AMP <-> NH4(+) + 5'-xanthylate(2-) + ATP | intracellular | 6.3.4.1, 6.3.5.2 | IscW_ISCW018543 | -
XMP:pyrophosphate phosphoribosyltransferase | 9H-xanthine + 5-phosphoribosyl diphosphate <-> diphosphate(3-) + 5'-xanthylate(2-) | intracellular | 2.4.2.22, 2.4.2.8 | IscW_ISCW000672 | -
GMP:diphosphate 5-phospho-alpha-D-ribosyltransferase | guanine + 5-phosphoribosyl diphosphate <-> diphosphate(3-) + GMP(3-) | intracellular | 2.4.2.22, 2.4.2.7, 2.4.2.8 | IscW_ISCW000672 | -
Guanosine 5'-monophosphate phosphohydrolase | guanosine + phosphate <-> GMP(3-) + H2O | intracellular | 3.1.3.1, 3.1.3.2, 3.1.3.25, 3.1.3.31, 3.1.3.5, 3.1.3.6, 3.6.1.11 | IscW_ISCW002028 or IscW_ISCW006004 or IscW_ISCW014240 or IscW_ISCW016345 or IscW_ISCW020544 or IscW_ISCW024009 | -
ATP:GMP phosphotransferase | H(+) + GMP(3-) + ATP <-> GDP(2-) + ADP | intracellular | 2.7.4.8 | IscW_ISCW011552 | -
guanosine-3',5'-bis(diphosphate) 3'-diphosphohydrolase | H(+) + guanosine 3',5'-bis(diphosphate) + H2O <-> diphosphate(3-) + GDP(2-) | intracellular | 3.1.7.2 | IscW_ISCW020199 | -
ATP:GDP phosphotransferase | H(+) + GTP + ADP <-> ATP + GDP(2-) | intracellular | 2.7.4.6, 2.7.4.8 | IscW_ISCW004145 or IscW_ISCW023074 or IscW_ISCW020197 | -
GTP diphosphate-lyase (cyclizing; 3',5'-cyclic-GMP-forming) | diphosphate(3-) + 3',5'-cyclic GMP(1-) <-> GTP | intracellular | 4.6.1.1, 4.6.1.2 | IscW_ISCW008060 or IscW_ISCW011096 or IscW_ISCW017463 or IscW_ISCW003150 or IscW_ISCW004602 or IscW_ISCW021824 | -
Deoxyguanosine 5'-triphosphate:DNA deoxynucleotidyltransferase (DNA-directed) | diphosphate(3-) + DNA <-> dGTP(3-) + DNA | intracellular | 2.7.7.7 | IscW_ISCW002294 or IscW_ISCW002578 or IscW_ISCW003833 or IscW_ISCW009122 or IscW_ISCW010670 or IscW_ISCW012960 or IscW_ISCW020012 or IscW_ISCW023804 or IscW_ISCW009886 or IscW_ISCW022916 or IscW_ISCW022920 | -
ATP:dGDP phosphotransferase | H(+) + ATP + dGDP <-> dGTP(3-) + ADP | intracellular | 2.7.4.6 | IscW_ISCW004145 or IscW_ISCW023074 or IscW_ISCW020197 | -
dGTP:pyruvate 2-O-phosphotransferase | pyruvate + dGTP(3-) <-> H(+) + dGDP + phosphoenolpyruvate | intracellular | 2.7.1.40 | IscW_ISCW020197 or IscW_ISCW004145 or IscW_ISCW023074 | -
ATP:sulfate adenylyltransferase | H(+) + ATP + sulfate <-> diphosphate(3-) + adenosine 5'-phosphosulfate | intracellular | 2.7.7.4 | IscW_ISCW000413 | -
ATP:adenylylsulfate 3'-phosphotransferase | H(+) + 3'-phosphoadenosine-5'-phosphosulfate + ADP <-> adenosine 5'-phosphosulfate + ATP | intracellular | 2.7.1.25 | IscW_ISCW000413 or IscW_ISCW002395 or IscW_ISCW019794 | -
GTP diphosphohydrolase (diphosphate-forming) | H2O + GTP <-> H(+) + diphosphate(3-) + GMP(3-) | intracellular | 3.5.4.25, 3.6.1.19, 3.6.1.55, 3.6.1.8, 3.6.1.9 | IscW_ISCW022372 | -
Guanosine 3',5'-cyclic phosphate 5'-nucleotidohydrolase | H2O + 3',5'-cyclic GMP(1-) <-> H(+) + GMP(3-) | intracellular | 3.1.4.17, 3.1.4.35 | IscW_ISCW006877 or IscW_ISCW011071 or IscW_ISCW018635 or IscW_ISCW020114 or IscW_ISCW022564 or IscW_ISCW022913 | -
XTP pyrophosphohydrolase | H(+) + diphosphate(3-) + 5'-xanthylate(2-) <-> XTP(3-) + H2O | intracellular | 3.6.1.-, 3.6.1.19 | IscW_ISCW022372 | -
2'-Deoxyinosine-5'-triphosphate pyrophosphohydrolase | dITP + H2O <-> H(+) + diphosphate(3-) + dIMP | intracellular | 3.6.1.-, 3.6.1.19 | IscW_ISCW022372 | -
Xanthosine 5'-phosphate phosphohydrolase | H2O + 5'-xanthylate(2-) <-> xanthosine + phosphate | intracellular | 3.1.3.5 | IscW_ISCW002028 or IscW_ISCW006004 or IscW_ISCW014240 or IscW_ISCW016345 or IscW_ISCW020544 or IscW_ISCW024009 | -
Xanthosine:orthophosphate ribosyltransferase | 9H-xanthine + alpha-D-ribose 1-phosphate(2-) <-> xanthosine + phosphate | intracellular | 2.4.2.-, 2.4.2.1 | IscW_ISCW023993 | -
Deoxyadenosine:orthophosphate ribosyltransferase | adenine + 2-deoxy-alpha-D-ribose 1-phosphate(2-) <-> 2'-deoxyadenosine + phosphate | intracellular | 2.4.2.1, 2.4.2.4 | IscW_ISCW023993 | -
ATP:deoxyadenosine 5'-phosphotransferase | H(+) + dAMP + ADP <-> ATP + 2'-deoxyadenosine | intracellular | 2.7.1.74, 2.7.1.76 | IscW_ISCW002028 or IscW_ISCW006004 or IscW_ISCW014240 or IscW_ISCW016345 or IscW_ISCW020544 or IscW_ISCW024009 | -
ATP:D-ribose-5-phosphate diphosphotransferase | H(+) + AMP + 5-phosphoribosyl diphosphate <-> ATP + D-ribose 5-phosphate | intracellular | 2.7.6.1 | IscW_ISCW018507 | -
D-Ribose 1,5-phosphomutase | alpha-D-ribose 1-phosphate(2-) <-> D-ribose 5-phosphate | intracellular | 5.4.2.2, 5.4.2.7 | IscW_ISCW021522 | -
ADP-ribose ribophosphohydrolase | H2O + ADP-D-ribose <-> 2 H(+) + AMP + D-ribose 5-phosphate | intracellular | 3.6.1.-, 3.6.1.13, 3.6.1.21, 3.6.1.53 | IscW_ISCW001986 or IscW_ISCW011736 | -
1-(5'-Phosphoribosyl)-5-amino-4-(N-succinocarboxamide)-imidazole AMP-lyase | (2S)-2-[5-amino-1-(5-O-phosphonato-beta-D-ribosyl)imidazole-4-carboxamido]succinate <-> 5-amino-1-(5-phospho-D-ribosyl)imidazole-4-carboxamide(2-) + fumarate(2-) | intracellular | 4.3.2.2 | IscW_ISCW016257 | -
1-(5-Phosphoribosyl)-5-amino-4-carboxyimidazole:L-aspartate ligase (ADP-forming) | H(+) + (2S)-2-[5-amino-1-(5-O-phosphonato-beta-D-ribosyl)imidazole-4-carboxamido]succinate + ADP + phosphate <-> ATP + L-aspartate(1-) + 5-amino-1-(5-phosphonato-D-ribosyl)imidazole-4-carboxylate | intracellular | 6.3.2.6 | IscW_ISCW015611 | -
ATP:ADP phosphatransferase | ATP + ADP <-> ATP + ADP | intracellular | 2.4.2.12, 2.7.4.6, 3.6.4.10 | IscW_ISCW004145 or IscW_ISCW023074 or IscW_ISCW020197 | -
ATP:AMP phosphotransferase | AMP + ATP <-> 2 ADP | intracellular | 2.7.4.3 | IscW_ISCW018064 | -
ATP:adenosine 5'-phosphotransferase | H(+) + AMP + ADP <-> adenosine + ATP | intracellular | 2.7.1.20, 2.7.1.74 | IscW_ISCW021148 or IscW_ISCW002028 or IscW_ISCW006004 or IscW_ISCW014240 or IscW_ISCW016345 or IscW_ISCW020544 or IscW_ISCW024009 | -
Adenosine 5'-monophosphate phosphohydrolase | adenosine + phosphate <-> AMP + H2O | intracellular | 3.1.3.1, 3.1.3.2, 3.1.3.31, 3.1.3.5, 3.1.3.6, 3.6.1.11, 3.6.1.5, 3.6.1.9 | IscW_ISCW002028 or IscW_ISCW006004 or IscW_ISCW014240 or IscW_ISCW016345 or IscW_ISCW020544 or IscW_ISCW024009 or IscW_ISCW021148 | -
Adenosine:phosphate alpha-D-ribosyltransferase | adenosine + phosphate <-> adenine + alpha-D-ribose 1-phosphate(2-) | intracellular | 2.4.2.1, 2.4.2.28 | IscW_ISCW023993 | -
Adenosine ribohydrolase | H2O + adenosine <-> adenine + beta-D-ribose | intracellular | 3.2.2.1, 3.2.2.7, 3.2.2.8 | IscW_ISCW023993 | -
guanosine:phosphate alpha-D-ribosyltransferase | guanine + alpha-D-ribose 1-phosphate(2-) <-> guanosine + phosphate | intracellular | 2.4.2.1, 2.4.2.15 | IscW_ISCW023993 | -
ATP:IDP phosphotransferase | H(+) + ATP + IDP <-> ITP(3-) + ADP | intracellular | 2.7.4.6 | IscW_ISCW004145 or IscW_ISCW023074 | -
guanosine 3'-diphosphate 5'-triphosphate 5'-phosphohydrolase | 2 H(+) + guanosine 3',5'-bis(diphosphate) + phosphate <-> H(+) + guanosine 3'-diphosphate 5'-triphosphate + H2O | intracellular | 3.6.1.11, 3.6.1.40 | IscW_ISCW008102 | -
3'-phosphoadenylyl-sulfate sulfohydrolase | H2O + 3'-phosphoadenosine-5'-phosphosulfate <-> 2 H(+) + adenosine 3',5'-bisphosphate + sulfate | intracellular | 2.8.2.-, 3.6.1.9, 3.6.2.2 | IscW_ISCW013243 | -
ATP:dIDP phosphotransferase | dIDP + ATP <-> dITP + ADP | intracellular | 2.7.4.6 | IscW_ISCW004145 or IscW_ISCW023074 | -
ATP phosphohydrolase | H2O + ATP <-> H(+) + ADP + phosphate | intracellular | 3.6.3.6 | IscW_ISCW019981 | -